Organism: Durio zibethinus
Source: MapMan bin assignment (PLAZA 5.0)

Auxin efflux transporter (15):
Duzib068G0266, Duzib084G1080, Duzib093G1378, Duzib106G1479, Duzib128G0014, Duzib128G0255, Duzib151G0522, Duzib170G0129, Duzib177G0038, Duzib187G2010, Duzib205G0900, Duzib248G0423, Duzib251G0413, Duzib264G1244, Duzib268G0530

Auxin transporter (11):
Duzib248G1003, Duzib106G0543, Duzib128G0915, Duzib138G1112, Duzib128G1142, Duzib041G0347, Duzib106G0713, Duzib151G0320, Duzib147G1559, Duzib106G1294, Duzib114G1001

MapMan bin: Solute transport > carrier-mediated transport > BART superfamily > AEC family
Identifier: 24.2.5.2
Parent bin: Solute transport > carrier-mediated transport > BART superfamily
Child terms with annotated genes: Solute transport > carrier-mediated transport > BART superfamily > AEC family > auxin efflux transporter (PIN) (15); Solute transport > carrier-mediated transport > BART superfamily > AEC family > auxin transporter (PILS) (11)
